Coenzyme A biosynthesis in Thauera aminoaromatica

Class: Cofactor biosynthesis. Proteins placed by automatic annotation (unreviewed entries).

Sub-pathway: CoA from (R)-pantothenate
Step 1 of 5: pantothenate kinase (EC 2.7.1.33). Genes: coaX (Tmz1t_3653, C4KBS1)
  (R)-pantothenate + ATP = (R)-4'-phosphopantothenate + ADP + H(+) [RHEA:16373]
Step 3 of 5: phosphopantothenoylcysteine decarboxylase (EC 4.1.1.36); phosphopantothenate--cysteine ligase (CTP) (EC 6.3.2.5). Genes: coaBC (Tmz1t_1255, C4ZLV9)
  N-[(R)-4-phosphopantothenoyl]-L-cysteine + H(+) = (R)-4'-phosphopantetheine + CO2 [RHEA:16793]
  (R)-4'-phosphopantothenate + L-cysteine + CTP = N-[(R)-4-phosphopantothenoyl]-L-cysteine + CMP + diphosphate + H(+) [RHEA:19397]
Step 4 of 5: pantetheine-phosphate adenylyltransferase (EC 2.7.7.3). Genes: coaD (Tmz1t_3620, C4KBN8)
  (R)-4'-phosphopantetheine + ATP + H(+) = 3'-dephospho-CoA + diphosphate [RHEA:19801]
Step 5 of 5: dephospho-CoA kinase (EC 2.7.1.24). Genes: coaE (Tmz1t_3656, C4KBS4)
  3'-dephospho-CoA + ATP = ADP + CoA + H(+) [RHEA:18245]
